Pathway: Amino sugar and nucleotide sugar metabolism - Polymorphospora rubra
KEGG pathway pry00520
Organism: Polymorphospora rubra (Prokaryotes > Bacteria > Actinomycetota > Polymorphospora)
Projected from a reference pathway through KEGG orthologs, so not all of it need apply to this organism.
Class: Metabolism > Glycan biosynthesis and metabolism

[UDP-MurNAc biosynthesis, Fru-6P => UDP-MurNAc (module M00995, complete in this genome)]
Step 1: D-Fructose 6-phosphate => D-Glucosamine 6-phosphate. L-Glutamine + D-Fructose 6-phosphate <=> L-Glutamate + D-Glucosamine 6-phosphate (R00768, EC 2.6.1.16). Catalysed by glutamine---fructose-6-phosphate transaminase (isomerizing): glmS (Prubr_15440), Prubr_35560.
Step 2: D-Glucosamine 6-phosphate <=> alpha-D-Glucosamine 1-phosphate. alpha-D-Glucosamine 1-phosphate <=> D-Glucosamine 6-phosphate (R02060, EC 5.4.2.10). Catalysed by phosphoglucosamine mutase: glmM (Prubr_15460).
Step 3: alpha-D-Glucosamine 1-phosphate => N-Acetyl-alpha-D-glucosamine 1-phosphate. Acetyl-CoA + alpha-D-Glucosamine 1-phosphate <=> CoA + N-Acetyl-alpha-D-glucosamine 1-phosphate (R05332, EC 2.3.1.157). Catalysed by bifunctional UDP-N-acetylglucosamine pyrophosphorylase / glucosamine-1-phosphate N-acetyltransferase: glmU (Prubr_33040).
Step 4: N-Acetyl-alpha-D-glucosamine 1-phosphate => UDP-N-acetyl-alpha-D-glucosamine. UTP + N-Acetyl-alpha-D-glucosamine 1-phosphate <=> Diphosphate + UDP-N-acetyl-alpha-D-glucosamine (R00416, EC 2.7.7.23). Catalysed by bifunctional UDP-N-acetylglucosamine pyrophosphorylase / glucosamine-1-phosphate N-acetyltransferase: glmU.
Step 5: UDP-N-acetyl-alpha-D-glucosamine => UDP-N-acetyl-3-(1-carboxyvinyl)-D-glucosamine. Phosphoenolpyruvate + UDP-N-acetyl-alpha-D-glucosamine <=> UDP-N-acetyl-3-(1-carboxyvinyl)-D-glucosamine + Orthophosphate (R00660, EC 2.5.1.7). Catalysed by UDP-N-acetylglucosamine 1-carboxyvinyltransferase: murA_1 (Prubr_04940), murA_2 (Prubr_37780).
Step 6: UDP-N-acetyl-3-(1-carboxyvinyl)-D-glucosamine => UDP-N-acetylmuramate. UDP-N-acetylmuramate + NAD+ <=> UDP-N-acetyl-3-(1-carboxyvinyl)-D-glucosamine + NADH + H+ (R03191, EC 1.3.1.98). Catalysed by UDP-N-acetylmuramate dehydrogenase: murB (Prubr_31520). Alternatively: UDP-N-acetylmuramate + NADP+ <=> UDP-N-acetyl-3-(1-carboxyvinyl)-D-glucosamine + NADPH + H+ (R03192, EC 1.3.1.98). Catalysed by UDP-N-acetylmuramate dehydrogenase: murB.

[GDP-Man biosynthesis, Fru-6P => GDP-Man (module M01000, complete in this genome)]
Step 1: D-Fructose 6-phosphate <=> D-Mannose 6-phosphate. D-Mannose 6-phosphate <=> D-Fructose 6-phosphate (R00772, EC 5.3.1.8). Catalysed by mannose-6-phosphate isomerase: Prubr_13490.
Step 2: D-Mannose 6-phosphate <=> D-Mannose 1-phosphate (R01818, EC 5.4.2.8). Catalysed by phosphomannomutase: manB (Prubr_13530), Prubr_33870.
Step 3: D-Mannose 1-phosphate <=> GDP-mannose. GTP + D-Mannose 1-phosphate <=> Diphosphate + GDP-mannose (R00885, EC 2.7.7.13). Catalysed by mannose-1-phosphate guanylyltransferase: Prubr_13840.

[UDP-Gal biosynthesis, Gal => UDP-Gal (module M00554, complete in this genome)]
Step 1: alpha-D-Galactose => alpha-D-Galactose 1-phosphate. ATP + alpha-D-Galactose <=> ADP + alpha-D-Galactose 1-phosphate (R01092, EC 2.7.1.6). Catalysed by galactokinase: galK (Prubr_33120).
Step 2: alpha-D-Galactose 1-phosphate <=> UDP-alpha-D-galactose. UDP-glucose + alpha-D-Galactose 1-phosphate <=> D-Glucose 1-phosphate + UDP-alpha-D-galactose (R00955, EC 2.7.7.12). Catalysed by UDPglucose--hexose-1-phosphate uridylyltransferase: galT (Prubr_14700).

[UDP-Glc biosynthesis, Glc => UDP-Glc (module M00549, partly present)]
Step 1: alpha-D-Glucose => alpha-D-Glucose 6-phosphate. ATP + alpha-D-Glucose <=> ADP + alpha-D-Glucose 6-phosphate (R01786, EC 2.7.1.2). Catalysed by glucokinase: Prubr_04540, Prubr_30720, Prubr_33380, Prubr_38990, glcK (Prubr_47040). Alternatively: Polyphosphate + alpha-D-Glucose <=> Polyphosphate + alpha-D-Glucose 6-phosphate (R02189, EC 2.7.1.63). Catalysed by polyphosphate glucokinase: Prubr_16970, Prubr_49230.
Step 2: alpha-D-Glucose 6-phosphate <=> D-Glucose 1-phosphate. Reaction R00959. No gene is listed for this step.
Step 3: D-Glucose 1-phosphate <=> UDP-glucose. UTP + D-Glucose 1-phosphate <=> Diphosphate + UDP-glucose (R00289, EC 2.7.7.9). Catalysed by UTP--glucose-1-phosphate uridylyltransferase: Prubr_32640.

[UDP-MurNAc biosynthesis, anhMurNAc => UDP-MurNAc (module M00996, partly present)]
Step 1: 1,6-Anhydro-N-acetyl-beta-muramate => N-Acetylmuramic acid 6-phosphate. ATP + 1,6-Anhydro-N-acetyl-beta-muramate + H2O <=> ADP + N-Acetylmuramic acid 6-phosphate (R12755, EC 2.7.1.170). Catalysed by anhydro-N-acetylmuramic acid kinase: anmK (Prubr_73080).
Step 2: N-Acetylmuramic acid 6-phosphate => N-Acetylmuramate. N-Acetylmuramic acid 6-phosphate + H2O <=> N-Acetylmuramate + Orthophosphate (R11785, EC 3.1.3.105). Catalysed by N-acetyl-D-muramate 6-phosphate phosphatase: Prubr_29060.
Step 3: N-Acetylmuramate => N-Acetylmuramic acid alpha-1-phosphate. Reaction R11024. No gene is listed for this step.
Step 4: N-Acetylmuramic acid alpha-1-phosphate => UDP-N-acetylmuramate. N-Acetylmuramic acid alpha-1-phosphate + UTP <=> UDP-N-acetylmuramate + Diphosphate (R11025, EC 2.7.7.99). Catalysed by N-acetyl-alpha-D-muramate 1-phosphate uridylyltransferase: Prubr_04710.

[Further reactions]
* UDP-glucose => UDP-glucuronate. UDP-glucose + H2O + 2 NAD+ <=> UDP-glucuronate + 2 NADH + 2 H+ (R00286, EC 1.1.1.22). Catalysed by UDPglucose 6-dehydrogenase: Prubr_13930.
* UDP-glucose <=> UDP-alpha-D-galactose (R00291, EC 5.1.3.2). Catalysed by UDP-glucose 4-epimerase: Prubr_31780, Prubr_33130, galE_exoB (Prubr_42230).
* Chitin => N-Acetyl-D-glucosamine. Chitin + H2O <=> N-Acetyl-D-glucosamine + Chitin (R01206, EC 3.2.1.14). Catalysed by chitinase: Prubr_04380, Prubr_05620, Prubr_36000, Prubr_36190, Prubr_58140.
* N-Acetyl-D-mannosamine 6-phosphate <=> N-Acetyl-D-glucosamine 6-phosphate. N-Acetyl-D-glucosamine 6-phosphate <=> N-Acetyl-D-mannosamine 6-phosphate (R02087, EC 5.1.3.9). Catalysed by N-acylglucosamine-6-phosphate 2-epimerase: Prubr_52450.
* N-Acetyl-D-glucosamine 6-phosphate => D-Glucosamine 6-phosphate. N-Acetyl-D-glucosamine 6-phosphate + H2O <=> D-Glucosamine 6-phosphate + Acetate (R02059, EC 3.5.1.25). Catalysed by N-acetylglucosamine-6-phosphate deacetylase: nagA (Prubr_30710).
* Chitin => Chitobiose. Chitin + H2O <=> Chitobiose + Chitin (R02334, EC 3.2.1.14). Catalysed by chitinase: Prubr_04380, Prubr_05620, Prubr_36000, Prubr_36190, Prubr_58140.
* Chitobiose => N-Acetyl-D-glucosamine. Chitobiose + H2O <=> 2 N-Acetyl-D-glucosamine (R00022, EC 3.2.1.52). Catalysed by beta-N-acetylhexosaminidase: Prubr_06140, nagZ (Prubr_38430), Prubr_48160; hexosaminidase: Prubr_07700.
* N-Acetylmuramic acid 6-phosphate <=> N-Acetyl-D-glucosamine 6-phosphate. (R)-Lactate + N-Acetyl-D-glucosamine 6-phosphate <=> N-Acetylmuramic acid 6-phosphate + H2O (R08555, EC 4.2.1.126). Catalysed by N-acetylmuramic acid 6-phosphate etherase: murQ (Prubr_10150).
* alpha-D-Glucose 6-phosphate <=> beta-D-Fructose 6-phosphate (R02740, EC 5.3.1.9). Catalysed by glucose-6-phosphate isomerase: pgi (Prubr_02350); glucose-6-phosphate isomerase, archaeal: pgiA (Prubr_06750).
* alpha-D-Glucose 6-phosphate <=> D-Fructose 6-phosphate (R13199, EC 5.3.1.9). Catalysed by glucose-6-phosphate isomerase: pgi; glucose-6-phosphate isomerase, archaeal: pgiA.
* D-Glucose 1-phosphate <=> CDP-glucose. CTP + D-Glucose 1-phosphate <=> Diphosphate + CDP-glucose (R00956, EC 2.7.7.33). Catalysed by glucose-1-phosphate cytidylyltransferase: Prubr_38130.
* D-Glucose 1-phosphate => dTDP-glucose. dTTP + D-Glucose 1-phosphate <=> Diphosphate + dTDP-glucose (R02328, EC 2.7.7.24). Catalysed by glucose-1-phosphate thymidylyltransferase: rmlA (Prubr_68260).
* 1,4-beta-D-Xylan => D-Xylose. D-Xylose + 1,4-beta-D-Xylan <=> 1,4-beta-D-Xylan + H2O (R01433, EC 3.2.1.37). Catalysed by xylan 1,4-beta-xylosidase: Prubr_28190, xynA_1 (Prubr_54860), Prubr_55310.
* D-Fructose => D-Fructose 6-phosphate. ATP + D-Fructose <=> ADP + D-Fructose 6-phosphate (R00760, EC 2.7.1.4). Catalysed by fructokinase: Prubr_01850.

[Modules complete in this genome]
* UDP-Gal biosynthesis, Gal => UDP-Gal (M00554)
* UDP-GlcNAc biosynthesis, prokaryotes, Fru-6P => UDP-GlcNAc (M00909)
* UDP-MurNAc biosynthesis, Fru-6P => UDP-MurNAc (M00995)
* GDP-Man biosynthesis, Fru-6P => GDP-Man (M01000)
